Tricarboxylic acid cycle in Lottia gigantea

Class: Carbohydrate metabolism. Proteins placed by automatic annotation (unreviewed entries).

Sub-pathway: isocitrate from oxaloacetate
Step 1 of 2: citrate synthase (unknown stereospecificity) (EC 2.3.3.16); citrate (Si)-synthase (EC 2.3.3.1). Genes: LOTGIDRAFT_170380 (V3ZIF7)
  oxaloacetate + acetyl-CoA + H2O = citrate + CoA + H(+) [RHEA:16845]
Step 2 of 2: aconitate hydratase (EC 4.2.1.3). Genes: LOTGIDRAFT_196362 (V4B7V8)
  citrate = D-threo-isocitrate [RHEA:10336]

Sub-pathway: succinate from succinyl-CoA (ligase route)
Step 1 of 1: succinate--CoA ligase (ADP-forming) (EC 6.2.1.5); succinate--CoA ligase (GDP-forming) (EC 6.2.1.4). Genes: LOTGIDRAFT_218036 (V4A139), LOTGIDRAFT_200562 (V4B4I2)
  succinate + ATP + CoA = succinyl-CoA + ADP + phosphate [RHEA:17661]
  GTP + succinate + CoA = succinyl-CoA + GDP + phosphate [RHEA:22120]
Step 1 of 1: succinate--CoA ligase (GDP-forming) (EC 6.2.1.4). Genes: LOTGIDRAFT_203895 (V4BZY5)
  GTP + succinate + CoA = succinyl-CoA + GDP + phosphate [RHEA:22120]

Sub-pathway: fumarate from succinate (eukaryal route)
Step 1 of 1: succinate dehydrogenase (EC 1.3.5.1). Genes: LOTGIDRAFT_221335 (V3ZLV6), LOTGIDRAFT_160203 (V4C2C8)
  a quinone + succinate = fumarate + a quinol [RHEA:40523]

Not placed at a step:
Other members. Genes: LOTGIDRAFT_110879 (V4AZD1)
